Organism: Mesorhizobium neociceri. Proteins placed by automatic annotation (unreviewed entries).

Sub-pathway: AMP from IMP
Step 1 of 2: adenylosuccinate synthase (EC 6.3.4.4). Genes: purA (H0241_12585, A0A838B4R8)
  IMP + L-aspartate + GTP = N(6)-(1,2-dicarboxyethyl)-AMP + GDP + phosphate + 2 H(+) [RHEA:15753]
Step 2 of 2: adenylosuccinate lyase (EC 4.3.2.2). Genes: H0241_09800 (A0A838B524)
  (2S)-2-[5-amino-1-(5-phospho-beta-D-ribosyl)imidazole-4-carboxamido]succinate = 5-amino-1-(5-phospho-beta-D-ribosyl)imidazole-4-carboxamide + fumarate [RHEA:23920]
  N(6)-(1,2-dicarboxyethyl)-AMP = fumarate + AMP [RHEA:16853]

Pathway: AMP biosynthesis via de novo pathway (purine metabolism) in Mesorhizobium neociceri.
